Organism: Oryza sativa Japonica Group

Receptors in cell-cell communication lists:
C7J409: listed by PlantPhoneDB; from orthologs
Os01g0364100: listed by PlantPhoneDB; from orthologs
Os02g0111600: listed by PlantPhoneDB; from orthologs
Os02g0807800: listed by PlantPhoneDB; from orthologs
Os03g0225700: listed by PlantPhoneDB; from orthologs
Os06g0170100: listed by PlantPhoneDB; from orthologs
Os06g0705200: listed by PlantPhoneDB; from orthologs
Os09g0561600: listed by PlantPhoneDB; from orthologs
Os09g0562600: listed by PlantPhoneDB; from orthologs
Q0DJ78: listed by PlantPhoneDB; from orthologs
Q0J111: listed by PlantPhoneDB; from orthologs
Q0J4N7: listed by PlantPhoneDB; from orthologs
Q0J9H6: listed by PlantPhoneDB; from orthologs
Q5VSC1: listed by PlantPhoneDB; from orthologs
Q5W6V9: listed by PlantPhoneDB; from orthologs
Q5Z8A9: listed by PlantPhoneDB; from orthologs
Q5Z8U0: listed by PlantPhoneDB; from orthologs
Q653C0: listed by PlantPhoneDB; from orthologs
Q653D0: listed by PlantPhoneDB; from orthologs
Q653D1: listed by PlantPhoneDB; from orthologs
Q6K1S9: listed by PlantPhoneDB; from orthologs
Q6K4J3: listed by PlantPhoneDB; from orthologs
Q6Z8Y6: listed by PlantPhoneDB; from orthologs
Q6ZK05: listed by PlantPhoneDB; from orthologs
Q6ZK06: listed by PlantPhoneDB; from orthologs
Q7XKV8: listed by PlantPhoneDB; from orthologs
Q7XMP2: listed by PlantPhoneDB; from orthologs
Q84SY9: listed by PlantPhoneDB; from orthologs

Ligand: Os01g0110800